Pyrimidine biosynthesis in Sideroxyarcus emersonii MIZ01

Genome GCF_021654335.1 (Betaproteobacteria); 10 of 10 orthologous groups present.

- PyrB, Asparta (COG0540; Hte carbamoyltransferase, catalytic subunit): L6418_RS13125 (WP_237247375.1, 318 aa)
- PyrC, Dihydroorotase (COG0418; EC 3.5.2.3): L6418_RS13245 (WP_237247398.1, 343 aa)
  (S)-dihydroorotate + H2O = N-carbamoyl-L-aspartate + H(+)
- AllB, Dihydroorotase (COG0044; EC 3.5.2.3): L6418_RS13120 (WP_237247374.1, 425 aa)
  (S)-dihydroorotate + H2O = N-carbamoyl-L-aspartate + H(+)
- PyrD, Dihydroorotate dehydrogenase (COG0167; EC 1.3.5.2): L6418_RS10350 (WP_237246842.1, 340 aa)
  (S)-dihydroorotate + a quinone = orotate + a quinol
- PyrE, Orotate phosphoribosyltransferase (COG0461; EC 2.4.2.10): L6418_RS00140 (WP_237247459.1, 214 aa)
  orotidine 5'-phosphate + diphosphate = orotate + 5-phospho-alpha-D-ribose 1-diphosphate
- PyrF, Orotidine-5'-phosphate decarboxylase (COG0284; EC 4.1.1.23): L6418_RS08825 (WP_237246558.1, 233 aa)
  orotidine 5'-phosphate + H(+) = UMP + CO2
- Adk, Adenylate kinase (COG0563; EC 2.7.4.3): L6418_RS05610 (WP_237248490.1, 218 aa)
  AMP + ATP = 2 ADP
- PyrH, Uridylate kinase (COG0528; EC 2.7.4.22): L6418_RS07045 (WP_237246217.1, 239 aa)
  UMP + ATP = UDP + ADP
- Ndk, Nucleoside diphosphate kinase (COG0105; EC 2.7.4.6): L6418_RS05915 (WP_237248551.1, 141 aa)
  (1) a ribonucleoside 5'-diphosphate + ATP = a ribonucleoside 5'-triphosphate + ADP. (2) a 2'-deoxyribonucleoside 5'-diphosphate + ATP = a 2'-deoxyribonucleoside 5'-triphosphate + ADP
- PyrG, CTP synthase (UTP-ammonia lyase) (COG0504; EC 6.3.4.2): L6418_RS05435 (WP_237248455.1, 548 aa)
  UTP + L-glutamine + ATP + H2O = CTP + L-glutamate + ADP + phosphate + 2 H(+)
